One subsystem of EMBL GEMs Sphingomonas koreensis ABOJV, a genome-scale metabolic model of Sphingomonas koreensis ABOJV: 15 reactions and 19 genes.
The model file names no subsystems; reactions are grouped by the subsystem or pathway that their identifiers have in BiGG, VMH, KEGG or MetaCyc, so a group may be only a fragment of its pathway.

1. Allantoate amidinohydrolase  reversible, EC 3.5.3.4
   Allantoate + H2O <-> (-)-Ureidoglycolate + Urea  (cytosol)

2. Histidinol-phosphatase, EC 3.1.3.15
   H2O + L-Histidinol phosphate -> L-Histidinol + Phosphate  (cytosol)
   Genes: BRX40_RS11250 [WP_066576042_1] or hisB [WP_075153142_1]

3. Histidinol dehydrogenase, EC 1.1.1.23
   H2O + L-Histidinol + 2 NAD+ -> 3 H+ + L-Histidine + 2 NADH  (cytosol)
   Genes: hisD [WP_066580909_1]

4. Histidase r, EC 4.3.1.3
   L-Histidine -> Ammonium + Urocanate  (cytosol)
   Genes: BRX40_RS12860 [WP_075151867_1] or hutH [WP_075152353_1]

5. Urocanase, EC 4.2.1.49
   H2O + Urocanate -> 4-Imidazolone-5-propanoate  (cytosol)
   Genes: hutU [WP_075152355_1]

6. Imidazolonepropionase, EC 3.5.2.7
   H2O + 4-Imidazolone-5-propanoate -> H+ + N-Formimidoyl-L-glutamate  (cytosol)
   Genes: WP_075152352.1 or BRX40_RS18050 [WP_075152538_1]

7. FORGLUIH, EC 3.5.3.13
   2 H+ + H2O + N-Formimidoyl-L-glutamate -> Ammonia + N-Formyl-L-glutamate  (cytosol)
   Genes: BRX40_RS16595 [WP_075152351_1]

8. N-Formyl-L-glutamate amidohydrolase, EC 3.5.1.68
   H2O + N-Formyl-L-glutamate -> Formate + L-Glutamate + 2 H+  (cytosol)
   Genes: hutG [WP_075152354_1]

9. Phosphoribosylpyrophosphate synthetase, EC 2.7.6.1
   ATP + Alpha-D-Ribose 5-phosphate <-> AMP + H+ + 5-Phospho-alpha-D-ribose 1-diphosphate  (cytosol)
   Genes: WP_030541611.1 or BRX40_RS04045 [WP_066578317_1]

10. ATP phosphoribosyltransferase, EC 2.4.2.17
   ATP + 5-Phospho-alpha-D-ribose 1-diphosphate -> Diphosphate + 1-(5-Phosphoribosyl)-ATP  (cytosol)
   Genes: hisG [WP_075151341_1]

11. Phosphoribosyl-ATP pyrophosphatase, EC 3.6.1.31
   H2O + 1-(5-Phosphoribosyl)-ATP -> H+ + Diphosphate + 1-(5-Phosphoribosyl)-AMP  (cytosol)
   Genes: hisI [WP_066574720_1] or BRX40_RS09550 [WP_066578508_1]

12. Phosphoribosyl-AMP cyclohydrolase, EC 3.5.4.19
   H2O + 1-(5-Phosphoribosyl)-AMP -> 1-(5-Phosphoribosyl)-5-[(5-phosphoribosylamino)methylideneamino]imidazole-4-carboxamide  (cytosol)
   Genes: hisI [WP_066574720_1] or BRX40_RS09550 [WP_066578508_1]

13. 1-(5-phosphoribosyl)-5-[(5-phosphoribosylamino)methylideneamino)imidazole-4-carboxamide isomerase, EC 5.3.1.16
   1-(5-Phosphoribosyl)-5-[(5-phosphoribosylamino)methylideneamino]imidazole-4-carboxamide <-> 5-[(5-phospho-1-deoxyribulos-1-ylamino)methylideneamino]-1-(5-phosphoribosyl)imidazole-4-carboxamide  (cytosol)
   Genes: dusB [WP_075152045_1] or hisA [WP_075153141_1]

14. Imidazole-glycerol-3-phosphate synthase, EC 4.1.3.-
   L-Glutamine + 5-[(5-phospho-1-deoxyribulos-1-ylamino)methylideneamino]-1-(5-phosphoribosyl)imidazole-4-carboxamide -> 5-Amino-1-(5-Phospho-D-ribosyl)imidazole-4-carboxamide + D-erythro-1-(Imidazol-4-yl)glycerol 3-phosphate + L-Glutamate + H+  (cytosol)
   Genes: hisF [WP_075151426_1] or hisF [WP_075152880_1] or (hisF [WP_075151426_1] and hisH [WP_075152881_1])

15. Imidazoleglycerol-phosphate dehydratase, EC 4.2.1.19
   D-erythro-1-(Imidazol-4-yl)glycerol 3-phosphate -> H2O + 3-(Imidazol-4-yl)-2-oxopropyl phosphate  (cytosol)
   Genes: hisB [WP_075153142_1]

Genes: hisG, BRX40_RS16595, BRX40_RS12860, hutH, hisD, BRX40_RS11250, hisB, hisF, hisH, WP_075152352.1, BRX40_RS18050, hutG, hisI, BRX40_RS09550, dusB, hisA, WP_030541611.1, BRX40_RS04045, hutU

Subsystem: Histidine metabolism